MapMan bin: Carbohydrate metabolism > oxidative pentose phosphate pathway > non-oxidative phase > transketolase
Species: Anthoceros agrestis
Database: MapMan bin assignment (PLAZA 5.0)
Identifier: 3.9.2.3
Parent bin: Carbohydrate metabolism > oxidative pentose phosphate pathway > non-oxidative phase

Genes assigned to this bin (4):
AagrBONN_evm.TU.Sc2ySwM_117.3393 AagrBONN_evm.TU.Sc2ySwM_228.5141 AagrBONN_evm.TU.Sc2ySwM_344.193 AagrBONN_evm.TU.Sc2ySwM_362.2864
